Benzoate degradation in unclassified Lachnoclostridium (metagenomic species pangenome msp_0559)
Subsystem of Gut microbiome atlas model msp_0559, a genome-scale metabolic model of unclassified Lachnoclostridium (metagenomic species pangenome msp_0559). It holds 4 reactions.
The model file names no subsystems; reactions are grouped by the subsystem or pathway that their identifiers have in BiGG, VMH, KEGG or MetaCyc, so a group may be only a fragment of its pathway.

- 4-Carboxy-4-hydroxy-2-oxoadipate -> Pyruvate + Oxaloacetate in the cytosol. 4-Hydroxy-4-carboxymethyl-2-oxoglutarate pyruvate-lyase (EC 4.1.3.17), no gene assigned.
- 2 Pyruvate -> Parapyruvate in the cytosol. 4-Hydroxy-4-methyl-2-oxoglutarate pyruvate-lyase (EC 4.1.3.17), no gene assigned.
- H+ + 4-Carboxymuconolactone <-> CO2 + 3-oxoadipate-enol-lactone in the cytosol. 4-Carboxymuconolactone carboxy-lyase (EC 4.1.1.44), no gene assigned.
- H2O + 3-oxoadipate-enol-lactone -> H+ + 3-Oxoadipate in the cytosol. 4-Carboxymethylbut-3-en-4-olide enol-lactonohydrolase (EC 3.1.1.24), no gene assigned.